L-proline degradation into L-glutamate in Xanthomarina spongicola

Class: Amino-acid degradation. Proteins placed by automatic annotation (unreviewed entries).

Sub-pathway: L-glutamate from L-proline
Step 2 of 2: L-glutamate gamma-semialdehyde dehydrogenase (EC 1.2.1.88). Genes: LX78_01639 (A0A316DPS3)
  L-glutamate 5-semialdehyde + NAD(+) + H2O = L-glutamate + NADH + 2 H(+) [RHEA:30235]
